Glycosylphosphatidylinositol (GPI)-anchor biosynthesis in Saccharomyces cerevisiae S288C
Subsystem of ecYeastGEM_batch (ecModels, model), a genome-scale metabolic model of Saccharomyces cerevisiae S288C. It holds 18 reactions and 9 genes.

- 6-(alpha-D-glucosaminyl)-1-phosphatidyl-1D-myo-inositol [endoplasmic reticulum] + palmitoyl-CoA [endoplasmic reticulum] + 0.0017361 prot_P47026 [cytoplasm] → 6-(alpha-D-glucosaminyl)-O-acyl-1-phosphatidyl-1D-myo-inositol [endoplasmic reticulum] + coenzyme A [endoplasmic reticulum]. acylation of GPI inositol at 2 position, GPI-anchor assembly, step 3 (No1), encoded by GWT1.
- 6-(alpha-D-glucosaminyl)-O-acyl-1-phosphatidyl-1D-myo-inositol [endoplasmic reticulum] + dolichyl D-mannosyl phosphate [endoplasmic reticulum] + 3.9179e-06 prot_P25580 [cytoplasm] + 3.9179e-06 prot_P47088 [cytoplasm] → 6-O-[alpha-D-mannosyl-(1->4)-alpha-D-glucosaminyl]-O-acyl-1-phosphatidyl-1D-myo-inositol [endoplasmic reticulum] + dolichyl phosphate [endoplasmic reticulum]. GPI-anchor assembly, step 5 (No1), encoded by PBN1 and GPI14.
- 6-O-[alpha-D-mannosyl-(1->4)-alpha-D-glucosaminyl]-O-acyl-1-phosphatidyl-1D-myo-inositol [endoplasmic reticulum] + phosphatidylethanolamine backbone [endoplasmic reticulum] + 2.8144e-07 prot_P36051 [cytoplasm] → 6-O-{2-O-[(2-aminoethyl)phosphoryl]-alpha-D-mannosyl-(1->4)-alpha-D-glucosaminyl}-O-acyl-1-phosphatidyl-1D-myo-inositol [endoplasmic reticulum]. GPI-anchor assembly, step 6 (No1), encoded by MCD4.
- 6-O-{2-O-[(2-aminoethyl)phosphoryl]-alpha-D-mannosyl-(1->4)-alpha-D-glucosaminyl}-O-acyl-1-phosphatidyl-1D-myo-inositol [endoplasmic reticulum] + dolichyl D-mannosyl phosphate [endoplasmic reticulum] + 3.9179e-06 prot_P38211 [cytoplasm] → 6-O-{alpha-D-mannosyl-(1->6)-2-O-[(2-aminoethyl)phosphoryl]-alpha-D-mannosyl-(1->4)-alpha-D-glucosaminyl}-O-acyl-1-phosphatidyl-1D-myo-inositol [endoplasmic reticulum] + dolichyl phosphate [endoplasmic reticulum]. GPI-anchor assembly, step 7 (No1), encoded by GPI18.
- 6-O-{alpha-D-mannosyl-(1->6)-2-O-[(2-aminoethyl)phosphoryl]-alpha-D-mannosyl-(1->4)-alpha-D-glucosaminyl}-O-acyl-1-phosphatidyl-1D-myo-inositol [endoplasmic reticulum] + dolichyl D-mannosyl phosphate [endoplasmic reticulum] + 3.9179e-06 prot_P30777 [cytoplasm] → 6-O-{alpha-D-mannosyl-(1->2)-alpha-D-mannosyl-(1->6)-2-O-[(2-aminoethyl)phosphoryl]-alpha-D-mannosyl-(1->4)-alpha-D-glucosaminyl}-O-acyl-1-phosphatidyl-1D-myo-inositol [endoplasmic reticulum]. GPI-anchor assembly, step 8 (No1), encoded by GPI10.
- 6-O-{alpha-D-mannosyl-(1->2)-alpha-D-mannosyl-(1->6)-2-O-[(2-aminoethyl)phosphoryl]-alpha-D-mannosyl-(1->4)-alpha-D-glucosaminyl}-O-acyl-1-phosphatidyl-1D-myo-inositol + phosphatidylethanolamine backbone → pmet_r_0523 in the endoplasmic reticulum. GPI-anchor assembly, step 9 (arm), encoded by GPI11 or GPI13.
- pmet_r_0523 [endoplasmic reticulum] + 2.8144e-07 prot_Q06636 [cytoplasm] → 6-[6-(2-aminoethylphosphoryl)-alpha-mannosyl-(1->6)-2-(2-aminoethylphosphoryl)-alpha-mannosyl-(1->6)-alpha-2-(2-aminoethylphosphoryl)mannosyl-(1->4)-alpha-glucosaminyl]-O-acyl-1-phosphatidyl-1D-myo-inositol [endoplasmic reticulum] + diglyceride backbone [endoplasmic reticulum]. GPI-anchor assembly, step 9 (No1), encoded by GPI11.
- 6-[6-(2-aminoethylphosphoryl)-alpha-mannosyl-(1->6)-2-(2-aminoethylphosphoryl)-alpha-mannosyl-(1->6)-alpha-2-(2-aminoethylphosphoryl)mannosyl-(1->4)-alpha-glucosaminyl]-O-acyl-1-phosphatidyl-1D-myo-inositol + diglyceride backbone → pmet_r_0523_REV in the endoplasmic reticulum. GPI-anchor assembly, step 9 (reversible) (arm), encoded by GPI11 or GPI13.
- 2.8144e-07 prot_Q06636 [cytoplasm] + pmet_r_0523_REV [endoplasmic reticulum] → 6-O-{alpha-D-mannosyl-(1->2)-alpha-D-mannosyl-(1->6)-2-O-[(2-aminoethyl)phosphoryl]-alpha-D-mannosyl-(1->4)-alpha-D-glucosaminyl}-O-acyl-1-phosphatidyl-1D-myo-inositol [endoplasmic reticulum] + phosphatidylethanolamine backbone [endoplasmic reticulum]. GPI-anchor assembly, step 9 (reversible) (No1), encoded by GPI11.
- 6-O-{alpha-D-mannosyl-(1->2)-alpha-D-mannosyl-(1->6)-2-O-[(2-aminoethyl)phosphoryl]-alpha-D-mannosyl-(1->4)-alpha-D-glucosaminyl}-O-acyl-1-phosphatidyl-1D-myo-inositol [endoplasmic reticulum] + 3.9179e-06 prot_P30777 [cytoplasm] → 6-O-{alpha-D-mannosyl-(1->6)-2-O-[(2-aminoethyl)phosphoryl]-alpha-D-mannosyl-(1->4)-alpha-D-glucosaminyl}-O-acyl-1-phosphatidyl-1D-myo-inositol [endoplasmic reticulum] + dolichyl D-mannosyl phosphate [endoplasmic reticulum]. GPI-anchor assembly, step 8 (reversible) (No1), encoded by GPI10.
- 6-O-{alpha-D-mannosyl-(1->6)-2-O-[(2-aminoethyl)phosphoryl]-alpha-D-mannosyl-(1->4)-alpha-D-glucosaminyl}-O-acyl-1-phosphatidyl-1D-myo-inositol [endoplasmic reticulum] + dolichyl phosphate [endoplasmic reticulum] + 3.9179e-06 prot_P38211 [cytoplasm] → 6-O-{2-O-[(2-aminoethyl)phosphoryl]-alpha-D-mannosyl-(1->4)-alpha-D-glucosaminyl}-O-acyl-1-phosphatidyl-1D-myo-inositol [endoplasmic reticulum] + dolichyl D-mannosyl phosphate [endoplasmic reticulum]. GPI-anchor assembly, step 7 (reversible) (No1), encoded by GPI18.
- 6-O-{2-O-[(2-aminoethyl)phosphoryl]-alpha-D-mannosyl-(1->4)-alpha-D-glucosaminyl}-O-acyl-1-phosphatidyl-1D-myo-inositol [endoplasmic reticulum] + 2.8144e-07 prot_P36051 [cytoplasm] → 6-O-[alpha-D-mannosyl-(1->4)-alpha-D-glucosaminyl]-O-acyl-1-phosphatidyl-1D-myo-inositol [endoplasmic reticulum] + phosphatidylethanolamine backbone [endoplasmic reticulum]. GPI-anchor assembly, step 6 (reversible) (No1), encoded by MCD4.
- 6-O-[alpha-D-mannosyl-(1->4)-alpha-D-glucosaminyl]-O-acyl-1-phosphatidyl-1D-myo-inositol [endoplasmic reticulum] + dolichyl phosphate [endoplasmic reticulum] + 3.9179e-06 prot_P25580 [cytoplasm] + 3.9179e-06 prot_P47088 [cytoplasm] → 6-(alpha-D-glucosaminyl)-O-acyl-1-phosphatidyl-1D-myo-inositol [endoplasmic reticulum] + dolichyl D-mannosyl phosphate [endoplasmic reticulum]. GPI-anchor assembly, step 5 (reversible) (No1), encoded by PBN1 and GPI14.
- 6-(alpha-D-glucosaminyl)-O-acyl-1-phosphatidyl-1D-myo-inositol [endoplasmic reticulum] + coenzyme A [endoplasmic reticulum] + 5.3112e-05 prot_P47026 [cytoplasm] → 6-(alpha-D-glucosaminyl)-1-phosphatidyl-1D-myo-inositol [endoplasmic reticulum] + palmitoyl-CoA [endoplasmic reticulum]. acylation of GPI inositol at 2 position, GPI-anchor assembly, step 3 (reversible) (No1), encoded by GWT1.
- 6-(alpha-D-glucosaminyl)-1-phosphatidyl-1D-myo-inositol [endoplasmic reticulum] + acetate [endoplasmic reticulum] + H+ [endoplasmic reticulum] + 5.8603e-06 prot_P23797 [cytoplasm] → 6-(N-acetyl-alpha-D-glucosaminyl)-1-phosphatidyl-1D-myo-inositol [endoplasmic reticulum] + H2O [endoplasmic reticulum]. GPI-anchor assembly, step 2 (reversible) (No1), encoded by GPI12.
- 6-(N-acetyl-alpha-D-glucosaminyl)-1-phosphatidyl-1D-myo-inositol [endoplasmic reticulum] + H2O [endoplasmic reticulum] + 1.7253e-06 prot_P23797 [cytoplasm] → 6-(alpha-D-glucosaminyl)-1-phosphatidyl-1D-myo-inositol [endoplasmic reticulum] + acetate [endoplasmic reticulum] + H+ [endoplasmic reticulum]. GPI-anchor assembly, step 2 (No1), encoded by GPI12.
- 2.8144e-07 prot_Q07830 [cytoplasm] + pmet_r_0523_REV [endoplasmic reticulum] → 6-O-{alpha-D-mannosyl-(1->2)-alpha-D-mannosyl-(1->6)-2-O-[(2-aminoethyl)phosphoryl]-alpha-D-mannosyl-(1->4)-alpha-D-glucosaminyl}-O-acyl-1-phosphatidyl-1D-myo-inositol [endoplasmic reticulum] + phosphatidylethanolamine backbone [endoplasmic reticulum]. GPI-anchor assembly, step 9 (reversible) (No2), encoded by GPI13.
- pmet_r_0523 [endoplasmic reticulum] + 2.8144e-07 prot_Q07830 [cytoplasm] → 6-[6-(2-aminoethylphosphoryl)-alpha-mannosyl-(1->6)-2-(2-aminoethylphosphoryl)-alpha-mannosyl-(1->6)-alpha-2-(2-aminoethylphosphoryl)mannosyl-(1->4)-alpha-glucosaminyl]-O-acyl-1-phosphatidyl-1D-myo-inositol [endoplasmic reticulum] + diglyceride backbone [endoplasmic reticulum]. GPI-anchor assembly, step 9 (No2), encoded by GPI13.